Fatty acid biosynthesis in Posidoniimonas polymericola

Class: Lipid metabolism. Proteins placed by automatic annotation (unreviewed entries).

Member: beta-ketoacyl-[acyl-carrier-protein] synthase III (EC 2.3.1.180). Genes: fabH_1 (Pla123a_07780, A0A5C5ZFT4)
  malonyl-[ACP] + acetyl-CoA + H(+) = 3-oxobutanoyl-[ACP] + CO2 + CoA [RHEA:12080]
Member: 3-oxoacyl-[acyl-carrier-protein] reductase (EC 1.1.1.100). Genes: fabG_7 (Pla123a_41180, A0A5C5YCZ3)
  a (3R)-hydroxyacyl-[ACP] + NADP(+) = a 3-oxoacyl-[ACP] + NADPH + H(+) [RHEA:17397]
Member: beta-ketoacyl-[acyl-carrier-protein] synthase I (EC 2.3.1.41); beta-ketoacyl-[acyl-carrier-protein] synthase II (EC 2.3.1.179). Genes: fabF_2 (Pla123a_41200, A0A5C5YBQ0), fabF_1 (Pla123a_00520, A0A5C5ZDK7)
  a fatty acyl-[ACP] + malonyl-[ACP] + H(+) = a 3-oxoacyl-[ACP] + holo-[ACP] + CO2 [RHEA:22836]
  (9Z)-hexadecenoyl-[ACP] + malonyl-[ACP] + H(+) = 3-oxo-(11Z)-octadecenoyl-[ACP] + holo-[ACP] + CO2 [RHEA:55040]
Other members. Genes: accB (Pla123a_44990, A0A5C5XW95), acpP_2 (Pla123a_41190, A0A5C5YD01)
